One subsystem of EMBL GEMs Amycolatopsis xylanica CPCC 202699, a genome-scale metabolic model of Amycolatopsis xylanica CPCC 202699: 3 reactions and 1 gene.
The model file names no subsystems; reactions are grouped by the subsystem or pathway that their identifiers have in BiGG, VMH, KEGG or MetaCyc, so a group may be only a fragment of its pathway.

reaction | equation | compartment | EC | gene rule | PMID
Mannase | H2O + Mannotetraose -> D-Mannose + Mannotriose (beta-1,4) | cytosol | - | WP_091287687.1 | -
Mannase | H2O + Mannotriose (beta-1,4) -> D-Mannose + Mannobiose (beta-1,4) | cytosol | - | WP_091287687.1 | -
Mannase | H2O + Mannobiose (beta-1,4) -> 2 D-Mannose | cytosol | - | WP_091287687.1 | -

Subsystem: Mannan Metabolism